Acarbose and validamycin biosynthesis - Sinomicrobium kalidii
KEGG pathway sinh00525
Organism: Sinomicrobium kalidii (Prokaryotes > Bacteria > Bacteroidota > Sinomicrobium)
The steps and any description are KEGG's general ones. This genome's genes are matched to them by orthology.
Class: Metabolism > Biosynthesis of other secondary metabolites

Reactions
- D-Glucose 1-phosphate => dTDP-glucose. dTTP + D-Glucose 1-phosphate <=> Diphosphate + dTDP-glucose (R02328, EC 2.7.7.24). Catalysed by glucose-1-phosphate thymidylyltransferase: LS482_08080, rfbA (LS482_11660), LS482_11620.
- dTDP-glucose => dTDP-4-oxo-6-deoxy-D-glucose. dTDP-glucose <=> dTDP-4-oxo-6-deoxy-D-glucose + H2O (R06513, EC 4.2.1.46). Catalysed by dTDP-glucose 4,6-dehydratase: LS482_08175, rfbB (LS482_11675).

Compounds on the reference map, across all species
D-Glucose 1-phosphate; dTDP-glucose; dTDP-4-amino-4,6-dideoxy-D-glucose; Acarbose; dTDP-4-oxo-6-deoxy-D-glucose; Validamycin A; 2-epi-5-epi-Valiolone; 2-epi-5-epi-Valiolone 7-phosphate; 5-epi-Valiolone 7-phosphate; 5-epi-Valiolone; 2-Keto-5-epi-valiolone; Valienone; Valienone 7-phosphate; Salbostatin; Cetoniacytone A; Validoxylamine A; alpha-D-Sedoheptulopyranose 7-phosphate; Acarbose 7IV-phosphate; 5-epi-Valiolol 7-phosphate; 1-epi-Valienol 7-phosphate; 1,7-Diphospho-1-epi-valienol; NDP-1-epi-valienol 7-phosphate; dTDP-acarviose-7-phosphate; 1-epi-Valienol 1-phosphate; NDP-1-epi-valienol; Salbostatin 6'-phosphate; Validamine 7-phosphate; Validone 7-phosphate; Validoxylamine A 7'-phosphate; 2-Amino-5-epi-valiolone; 2-Aminovalienone; Cetoniacytone B; Validamycin B; Valienol 1-phosphate; GDP-valienol; Valienol 7-phosphate

Related pathways
- Pentose phosphate pathway; Amino sugar and nucleotide sugar metabolism
